Organism: Salmonella enterica subsp. enterica serovar Typhi. Proteins placed by automatic annotation (unreviewed entries).

Other members. Genes: nirB (t4031, Q8Z1Z9)

Pathway: nitrate reduction (assimilation) (nitrogen metabolism) in Salmonella enterica subsp. enterica serovar Typhi.
